Fructose and mannose metabolism in Roseovarius aestuarii CECT 7745
Subsystem of EMBL GEMs Roseovarius aestuarii CECT 7745, a genome-scale metabolic model of Roseovarius aestuarii CECT 7745. It holds 3 reactions and 2 genes.
The model file names no subsystems; reactions are grouped by the subsystem or pathway that their identifiers have in BiGG, VMH, KEGG or MetaCyc, so a group may be only a fragment of its pathway.

1. D Fructose 1 phosphate D glyceraldehyde 3 phosphate lyase (FBA2), EC 4.1.2.13
   D-Fructose 1-phosphate ⇌ Dihydroxyacetone phosphate + D-Glyceraldehyde  (cytosol)

2. Mannose 1 phosphate guanylyltransferase (MAN1PT), EC 2.7.7.13
   GTP + H+ + D-Mannose 1-phosphate → GDP-D-mannose + Diphosphate  (cytosol)
   Genes: WP_085800029.1

3. D sorbitol dehydrogenase  D fructose producing (SBTD_D2), EC 1.1.1.15
   Nicotinamide adenine dinucleotide + D-Sorbitol → D-Fructose + H+ + Nicotinamide adenine dinucleotide - reduced  (cytosol)
   Genes: WP_085799378.1